# Bacterial chemotaxis - Actomonas lomoniglobus
KEGG pathway slom02030
Organism: Actomonas lomoniglobus (Prokaryotes > Bacteria > Verrucomicrobiota > Actomonas)
Derived from the reference map by orthology, which does not show that the pathway is active here.
Class: Cellular Processes > Cell motility

Chemotaxis is the process by which cells sense chemical gradients in their environment and then move towards more favorable conditions. In chemotaxis, events at the receptors control autophosphorylation of the CheA histidine kinase, and the phosphohistidine is the substrate for the response regulator CheY, which catalyzes the transfer of the phosphoryl group to a conserved aspartate. The resulting CheY-P can interact with the switch mechanism in the motor. This interaction causes a change in behavior, such as in direction or speed of rotation of flagella.

Interactions and regulation (reference wiring, genes placed by orthology)
D-Ribose activates PXH66_13580 [rbsB].

Genes
PXH66_13580: substrate-binding domain-containing protein [K10439]
PXH66_06670: response regulator transcription factor [K03413]
PXH66_20150: response regulator [K03413]
PXH66_22945: response regulator [K03413]
